Protein glycosylation in Komagataella phaffii CBS 7435

Class: Protein modification. Proteins placed by automatic annotation (unreviewed entries).

Member: UDP-N-acetylglucosamine--dolichyl-phosphate N-acetylglucosaminephosphotransferase (EC 2.7.8.15). Genes: ALG7 (PP7435_Chr2-0551, A0A1G4KPW4)
  a di-trans,poly-cis-dolichyl phosphate + UDP-N-acetyl-alpha-D-glucosamine = an N-acetyl-alpha-D-glucosaminyl-diphospho-di-trans,poly-cis-dolichol + UMP [RHEA:13289]
Member: dolichyldiphosphatase (EC 3.6.1.43). Genes: CAX4 (PP7435_Chr4-0738, F2QZR5)
  a di-trans,poly-cis-dolichyl diphosphate + H2O = a di-trans,poly-cis-dolichyl phosphate + phosphate + H(+) [RHEA:14385]
Member: dolichyl-phosphate-mannose--protein mannosyltransferase (EC 2.4.1.109). Genes: PMT1 (PP7435_Chr2-1095, F2QTP4), PMT6 (PP7435_Chr4-0180, F2QY77), PMT5 (PP7435_Chr1-0605, A0A1G4KP89)
  a di-trans,poly-cis-dolichyl beta-D-mannosyl phosphate + L-seryl-[protein] = 3-O-(alpha-D-mannosyl)-L-seryl-[protein] + a di-trans,poly-cis-dolichyl phosphate + H(+) [RHEA:17377]
  a di-trans,poly-cis-dolichyl beta-D-mannosyl phosphate + L-threonyl-[protein] = 3-O-(alpha-D-mannosyl)-L-threonyl-[protein] + a di-trans,poly-cis-dolichyl phosphate + H(+) [RHEA:53396]
Member: dolichyl-phosphate beta-D-mannosyltransferase (EC 2.4.1.83). Genes: DPM1 (PP7435_Chr1-1906, A0A1G4KP55)
  a di-trans,poly-cis-dolichyl phosphate + GDP-alpha-D-mannose = a di-trans,poly-cis-dolichyl beta-D-mannosyl phosphate + GDP [RHEA:21184]
Member: dolichyl-diphosphooligosaccharide--protein glycotransferase (EC 2.4.99.18). Genes: STT3 (PP7435_Chr1-1300, F2QPU1)
  a di-trans,poly-cis-dolichyl diphosphooligosaccharide + L-asparaginyl-[protein] = N(4)-(oligosaccharide-(1->4)-N-acetyl-beta-D-glucosaminyl-(1->4)-N-acetyl-beta-D-glucosaminyl)-L-asparaginyl-[protein] + a di-trans,poly-cis-dolichyl diphosphate + H(+) [RHEA:22980]
Member: GDP-Man:Man1GlcNAc2-PP-dolichol alpha-1,3-mannosyltransferase (EC 2.4.1.132); GDP-Man:Man2GlcNAc2-PP-dolichol alpha-1,6-mannosyltransferase (EC 2.4.1.257). Genes: ALG2 (PP7435_Chr1-1463, F2QQ98)
  a beta-D-Man-(1->4)-beta-D-GlcNAc-(1->4)-alpha-D-GlcNAc-diphospho-di-trans,poly-cis-dolichol + GDP-alpha-D-mannose = an alpha-D-Man-(1->3)-beta-D-Man-(1->4)-beta-D-GlcNAc-(1->4)-alpha-D-GlcNAc-diphospho-di-trans,poly-cis-dolichol + GDP + H(+) [RHEA:29515]
  an alpha-D-Man-(1->3)-beta-D-Man-(1->4)-beta-D-GlcNAc-(1->4)-alpha-D-GlcNAc-diphospho-di-trans,poly-cis-dolichol + GDP-alpha-D-mannose = an alpha-D-Man-(1->3)-[alpha-D-Man-(1->6)]-beta-D-Man-(1->4)-beta-D-GlcNAc-(1->4)-alpha-D-GlcNAc-diphospho-di-trans,poly-cis-dolichol + GDP + H(+) [RHEA:29519]
Member: GDP-Man:Man3GlcNAc2-PP-dolichol alpha-1,2-mannosyltransferase (EC 2.4.1.131). Genes: ALG11 (PP7435_Chr1-1208, F2QPK8)
  an alpha-D-Man-(1->3)-[alpha-D-Man-(1->6)]-beta-D-Man-(1->4)-beta-D-GlcNAc-(1->4)-alpha-D-GlcNAc-diphospho-di-trans,poly-cis-dolichol + 2 GDP-alpha-D-mannose = an alpha-D-Man-(1->2)-alpha-D-Man-(1->2)-alpha-D-Man-(1->3)-[alpha-D-Man-(1->6)]-beta-D-Man-(1->4)-beta-D-GlcNAc-(1->4)-alpha-D-GlcNAc-diphospho-di-trans,poly-cis-dolichol + 2 GDP + 2 H(+) [RHEA:29523]
Member: dolichyl-P-Man:Man5GlcNAc2-PP-dolichol alpha-1,3-mannosyltransferase (EC 2.4.1.258). Genes: ALG3 (PP7435_Chr4-0251, F2QYE8)
  an alpha-D-Man-(1->2)-alpha-D-Man-(1->2)-alpha-D-Man-(1->3)-[alpha-D-Man-(1->6)]-beta-D-Man-(1->4)-beta-D-GlcNAc-(1->4)-alpha-D-GlcNAc-diphospho-di-trans,poly-cis-dolichol + a di-trans,poly-cis-dolichyl beta-D-mannosyl phosphate = an alpha-D-Man-(1->2)-alpha-D-Man-(1->2)-alpha-D-Man-(1->3)-[alpha-D-Man-(1->3)-alpha-D-Man-(1->6)]-beta-D-Man-(1->4)-beta-D-GlcNAc-(1->4)-alpha-D-GlcNAc-diphospho-di-trans,poly-cis-dolichol + a di-trans,poly-cis-dolichyl phosphate + H(+) [RHEA:29527]
Member: dolichyl-P-Man:Man7GlcNAc2-PP-dolichol alpha-1,6-mannosyltransferase (EC 2.4.1.260). Genes: ALG12 (PP7435_Chr4-0430, F2QYW9)
  an alpha-D-Man-(1->2)-alpha-D-Man-(1->2)-alpha-D-Man-(1->3)-[alpha-D-Man-(1->2)-alpha-D-Man-(1->3)-alpha-D-Man-(1->6)]-beta-D-Man-(1->4)-beta-D-GlcNAc-(1->4)-alpha-D-GlcNAc-diphospho-di-trans,poly-cis-dolichol + a di-trans,poly-cis-dolichyl beta-D-mannosyl phosphate = an alpha-D-Man-(1->2)-alpha-D-Man-(1->2)-alpha-D-Man-(1->3)-[alpha-D-Man-(1->2)-alpha-D-Man-(1->3)-[alpha-D-Man-(1->6)]-alpha-D-Man-(1->6)]-beta-D-Man-(1->4)-beta-D-GlcNAc-(1->4)-alpha-D-GlcNAc-diphospho-di-trans,poly-cis-dolichol + a di-trans,poly-cis-dolichyl phosphate + H(+) [RHEA:29535]
Member: dolichyl-P-Glc:Glc2Man9GlcNAc2-PP-dolichol alpha-1,2-glucosyltransferase (EC 2.4.1.256). Genes: DIE2 (PP7435_Chr1-1277, F2QPR8)
  an alpha-D-Glc-(1->3)-alpha-D-Glc-(1->3)-alpha-D-Man-(1->2)-alpha-D-Man-(1->2)-alpha-D-Man-(1->3)-[alpha-D-Man-(1->2)-alpha-D-Man-(1->3)-[alpha-D-Man-(1->2)-alpha-D-Man-(1->6)]-alpha-D-Man-(1->6)]-beta-D-Man-(1->4)-beta-D-GlcNAc-(1->4)-alpha-D-GlcNAc-diphospho-di-trans,poly-cis-dolichol + a di-trans,poly-cis-dolichyl beta-D-glucosyl phosphate = a alpha-D-Glc-(1->2)-alpha-D-Glc-(1->3)-alpha-D-Glc-(1->3)-alpha-D-Man-(1->2)-alpha-D-Man-(1->2)-alpha-D-Man-(1->3)-[alpha-D-Man-(1->2)-alpha-D-Man-(1->3)-[alpha-D-Man-(1->2)-alpha-D-Man-(1->6)]-alpha-D-Man-(1->6)]-beta-D-Man-(1->4)-beta-D-GlcNAc-(1->4)-alpha-D-GlcNAc-diphospho-di-trans,poly-cis-dolichol + a di-trans,poly-cis-dolichyl phosphate + H(+) [RHEA:29543]
Member: dolichyl-P-Glc:Glc1Man9GlcNAc2-PP-dolichol alpha-1,3-glucosyltransferase (EC 2.4.1.265). Genes: ALG8 (PP7435_Chr3-0171, F2QUR5)
  an alpha-D-Glc-(1->3)-alpha-D-Man-(1->2)-alpha-D-Man-(1->2)-alpha-D-Man-(1->3)-[alpha-D-Man-(1->2)-alpha-D-Man-(1->3)-[alpha-D-Man-(1->2)-alpha-D-Man-(1->6)]-alpha-D-Man-(1->6)]-beta-D-Man-(1->4)-beta-D-GlcNAc-(1->4)-alpha-D-GlcNAc-diphospho-di-trans,poly-cis-dolichol + a di-trans,poly-cis-dolichyl beta-D-glucosyl phosphate = an alpha-D-Glc-(1->3)-alpha-D-Glc-(1->3)-alpha-D-Man-(1->2)-alpha-D-Man-(1->2)-alpha-D-Man-(1->3)-[alpha-D-Man-(1->2)-alpha-D-Man-(1->3)-[alpha-D-Man-(1->2)-alpha-D-Man-(1->6)]-alpha-D-Man-(1->6)]-beta-D-Man-(1->4)-beta-D-GlcNAc-(1->4)-alpha-D-GlcNAc-diphospho-di-trans,poly-cis-dolichol + a di-trans,poly-cis-dolichyl phosphate + H(+) [RHEA:31307]
Member: ditrans,polycis-polyprenyl diphosphate synthase [(2E,6E)-farnesyl diphosphate specific] (EC 2.5.1.87). Genes: NUS1 (PP7435_Chr1-0621, F2QP28)
  n isopentenyl diphosphate + (2E,6E)-farnesyl diphosphate = a di-trans,poly-cis-polyprenyl diphosphate + n diphosphate [RHEA:53008]
Member: dolichyl-phosphate-mannose--protein mannosyltransferase (EC 2.4.1.109). Genes: PMT4 (PP7435_Chr1-0806, F2QMZ1), PMT2 (PP7435_Chr2-1049, F2QTJ8)
  a di-trans,poly-cis-dolichyl beta-D-mannosyl phosphate + L-threonyl-[protein] = 3-O-(alpha-D-mannosyl)-L-threonyl-[protein] + a di-trans,poly-cis-dolichyl phosphate + H(+) [RHEA:53396]
  a di-trans,poly-cis-dolichyl beta-D-mannosyl phosphate + L-seryl-[protein] = 3-O-(alpha-D-mannosyl)-L-seryl-[protein] + a di-trans,poly-cis-dolichyl phosphate + H(+) [RHEA:17377]
Member: polyprenal reductase (EC 1.3.1.94). Genes: DFG10 (PP7435_Chr1-1140, F2QPE2)
  a di-trans,poly-cis-dolichal + NADP(+) = a di-trans,poly-cis-polyprenal + NADPH + H(+) [RHEA:80727]
Other members. Genes: KRE5-2 (PP7435_Chr1-0117, F2QLZ6), SWP1 (PP7435_Chr1-0255, F2QNI3), ALG9 (PP7435_Chr2-0033, F2QQQ4), ALG1 (PP7435_Chr2-0514, F2QS24), ALG6 (PP7435_Chr2-0741, F2QSP8), WBP1 (PP7435_Chr2-0876, F2QT30), KRE5-1 (PP7435_Chr3-0242, F2QUY5), OST1 (PP7435_Chr3-0451, F2QVI5), PP7435_Chr1-2676 (A0A1G4KPD5), OST2 (PP7435_Chr2-1759, A0A1G4KPR6)
